L-cysteine biosynthesis in Salirhabdus euzebyi

Class: Amino-acid biosynthesis. Proteins placed by automatic annotation (unreviewed entries).

Sub-pathway: L-cysteine from L-serine
Step 1 of 2: serine O-acetyltransferase (EC 2.3.1.30). Genes: HNQ94_003705 (A0A841Q962)
  L-serine + acetyl-CoA = O-acetyl-L-serine + CoA [RHEA:24560]
Step 2 of 2: cysteine synthase (EC 2.5.1.47). Genes: HNQ94_002258 (A0A841Q627), HNQ94_003765 (A0A841QA16)
  O-acetyl-L-serine + hydrogen sulfide = L-cysteine + acetate [RHEA:14829]
